Organism: Rattus rattus
Source: Rat Genome Database Pathway Ontology annotations
Evidence codes: ISO sequence orthology

Genes annotated directly (2):
- Btd (biotinidase): ISO from SMPDB
- Spcs1 (signal peptidase complex subunit 1): ISO from SMPDB

Pathway: biotin metabolic pathway
Those metabolic reactions involved in the synthesis, utilization and/or degradation of biotin, also known as vitamin B7 or H, a water-soluble vitamin. Biotin assists in various metabolic reactions and processes.
Identifier: PW:0000139
Parent terms: is a metabolic pathway of cofactors, vitamins, nutrients
